Organism: Eucalyptus grandis
Source: MapMan bin assignment (PLAZA 5.0)

3-hydroxyisobutyrate dehydrogenase (2):
Eucgr.D00258, LOC104440683

Methylmalonate-semialdehyde dehydrogenase (2):
Eucgr.I02605, Eucgr.I02606

MapMan bin: Amino acid metabolism > degradation > branched-chain amino acid > valine
Identifier: 4.2.7.6
Parent bin: Amino acid metabolism > degradation > branched-chain amino acid
Child terms with annotated genes: Amino acid metabolism > degradation > branched-chain amino acid > valine > 3-hydroxyisobutyrate dehydrogenase (2); Amino acid metabolism > degradation > branched-chain amino acid > valine > methylmalonate-semialdehyde dehydrogenase (2)
